Organism: Diaporthe ampelina. Proteins placed by automatic annotation (unreviewed entries).

Sub-pathway: glycerone phosphate from glycerol (oxidative route)
Step 2 of 2: glycerone kinase (EC 2.7.1.29); triokinase (EC 2.7.1.28). Genes: UCDDA912_g09698 (A0A0G2F6P3), UCDDA912_g05244 (A0A0G2FK80), UCDDA912_g03721 (A0A0G2FPK8)
  dihydroxyacetone + ATP = dihydroxyacetone phosphate + ADP + H(+) [RHEA:15773]
  D-glyceraldehyde + ATP = D-glyceraldehyde 3-phosphate + ADP + H(+) [RHEA:13941]

Pathway: glycerol fermentation (polyol metabolism) in Diaporthe ampelina.
